Organism: Lentilactobacillus kosonis. Proteins placed by automatic annotation (unreviewed entries).

Sub-pathway: GMP from guanine
Step 1 of 1: hypoxanthine phosphoribosyltransferase (EC 2.4.2.8). Genes: NBRC111893_2311 (A0A401FP46)
  IMP + diphosphate = hypoxanthine + 5-phospho-alpha-D-ribose 1-diphosphate [RHEA:17973]
  GMP + diphosphate = guanine + 5-phospho-alpha-D-ribose 1-diphosphate [RHEA:25424]

Pathway: GMP biosynthesis via salvage pathway (purine metabolism) in Lentilactobacillus kosonis.
